Pathway: RNA degradation - Vagococcus xieshaowenii
KEGG pathway vac03018
Organism: Vagococcus xieshaowenii (Prokaryotes > Bacteria > Bacilli > Vagococcus)
Genes are placed on KEGG's reference pathway by orthology. The organism may not use every step.
Only part of this genome's gene assignments is listed here.
Class: Genetic Information Processing > Folding, sorting and degradation

[Genes]
* pfkA (E4Z98_03780): 6-phosphofructokinase 1 [K00850; EC 2.7.1.11]
* pnp (E4Z98_07625): polyribonucleotide nucleotidyltransferase [K00962; EC 2.7.7.8]
* dnaK (E4Z98_05360): molecular chaperone DnaK [K04043]
* groL (E4Z98_08395): chaperonin GroEL [K04077; EC 5.6.1.7]
* rnr (E4Z98_03925): ribonuclease R [K12573; EC 3.1.13.1]
* rny (E4Z98_01590): ribonucrease Y [K18682; EC 3.1.-.-]
